Organism: Corynebacterium tuscaniense. Proteins placed by automatic annotation (unreviewed entries).

Other members. Genes: pafA (CJ203_01720, A0A2N6T7L9)

Pathway: protein pupylation (protein modification) in Corynebacterium tuscaniense.
